Organism: Carpinus fangiana
Source: MapMan bin assignment (PLAZA 5.0)

Genes assigned to this bin (3):
- Cfa019820
- Cfa020382
- Cfa020383

MapMan bin: Cell cycle organisation > organellar DNA replication > DNA polymerase (POP)
Identifier: 13.5.1
Parent bin: Cell cycle organisation > organellar DNA replication
